Organism: Volvox carteri
Source: VcarteriCyc enzyme list, placed on PMN pathways by enzyme name (computationally predicted pathway/genome database)

Steps:
1. (3S)-2,3-epoxy-2,3-dihydrosqualene => β-amyrin (EC 5.4.99.39)
   no enzyme is linked to this step in the database
2. (3S)-2,3-epoxy-2,3-dihydrosqualene => cycloartenol (EC 5.4.99.8)
   enzyme: cycloartenol synthase, encoded by Vocar.0013s0023

Genes (1): Vocar.0013s0023

Pathway name: avenacin biosynthesis, initial reactions

Identifier: PWY-6115
Pathway class: Triterpenoid Biosynthesis
Linked pathways: cycloartenol -> phytosterol biosynthesis (plants); (3S)-2,3-epoxy-2,3-dihydrosqualene -> epoxysqualene biosynthesis
Evidence in the reference record: computational

Summary (from the reference record of this pathway):
avenacin is a antifungal saponins in which the aglycones are β-amyrin-derived pentacyclic triterpenoids esterified with either N-methylanthranilic acid or benzoic acid, and the sugar unit is a branched trisaccharide. They are found exclusively in Avena oat roots and have been implicated in the resistance of Avena seedlings to the fungal soil pathogen Gaeumannomyces graminis var. tritici, the causal agent of `take-all' disease of wheat and barley. The pentacyclic triterpenoid part of the avenacins, in common with the tetracyclic triterpenoid ring system of the phytosterols and their conjugates, is formed from mevalonic acid by way of isopentenyl diphosphate, farnesyl diphosphate and 2,3-oxidosqualene. The avenacin and phytosterol pathways then diverge with the cyclization of (3S)-2,3-epoxy-2,3-dihydrosqualene to form the β-amyrin needed for avenacin biosynthesis and the cycloartenol needed for phytosterol biosynthesis. The formation of avenacin from β-amyrin requires: (i) extensive oxyfunctionalization of the pentacyclic triterpenoid nucleus of b- amyrin, (ii) esterification of the partly or fully functionalized β-amyrin nucleus with either N-methylanthranilic acid, avenacin A-1 and B-1 or benzoic acid avenacin A-2 and B-2 [PMID 10872206].
